LPS lipid A biosynthesis in Gimesia aquarii

Class: Bacterial outer membrane biogenesis. Proteins placed by automatic annotation (unreviewed entries).

Member: UDP-3-O-(3-hydroxymyristoyl)glucosamine N-acyltransferase (EC 2.3.1.191). Genes: lpxD (V202x_51590, A0A517X2K5)
  a UDP-3-O-[(3R)-3-hydroxyacyl]-alpha-D-glucosamine + a (3R)-hydroxyacyl-[ACP] = a UDP-2-N,3-O-bis[(3R)-3-hydroxyacyl]-alpha-D-glucosamine + holo-[ACP] + H(+) [RHEA:53836]
